One subsystem of EMBL GEMs Gordonia bronchialis DSM 43247, a genome-scale metabolic model of Gordonia bronchialis DSM 43247: 11 reactions and 13 genes.
The model file names no subsystems; reactions are grouped by the subsystem or pathway that their identifiers have in BiGG, VMH, KEGG or MetaCyc, so a group may be only a fragment of its pathway.

1. Allantoate amidinohydrolase  reversible, EC 3.5.3.4
   Allantoate + H2O <-> (-)-Ureidoglycolate + Urea  (cytosol)
   Genes: WP_012835699.1

2. Phosphoribosylpyrophosphate synthetase, EC 2.7.6.1
   ATP + Alpha-D-Ribose 5-phosphate <-> AMP + H+ + 5-Phospho-alpha-D-ribose 1-diphosphate  (cytosol)
   Genes: WP_012833388.1

3. ATP phosphoribosyltransferase, EC 2.4.2.17
   ATP + 5-Phospho-alpha-D-ribose 1-diphosphate -> Diphosphate + 1-(5-Phosphoribosyl)-ATP  (cytosol)
   Genes: WP_012834250.1

4. Phosphoribosyl-ATP pyrophosphatase, EC 3.6.1.31
   H2O + 1-(5-Phosphoribosyl)-ATP -> H+ + Diphosphate + 1-(5-Phosphoribosyl)-AMP  (cytosol)
   Genes: WP_041919872.1

5. Phosphoribosyl-AMP cyclohydrolase, EC 3.5.4.19
   H2O + 1-(5-Phosphoribosyl)-AMP -> 1-(5-Phosphoribosyl)-5-[(5-phosphoribosylamino)methylideneamino]imidazole-4-carboxamide  (cytosol)
   Genes: WP_012834676.1

6. 1-(5-phosphoribosyl)-5-[(5-phosphoribosylamino)methylideneamino)imidazole-4-carboxamide isomerase, EC 5.3.1.16
   1-(5-Phosphoribosyl)-5-[(5-phosphoribosylamino)methylideneamino]imidazole-4-carboxamide <-> 5-[(5-phospho-1-deoxyribulos-1-ylamino)methylideneamino]-1-(5-phosphoribosyl)imidazole-4-carboxamide  (cytosol)
   Genes: WP_012834679.1

7. Imidazole-glycerol-3-phosphate synthase, EC 4.1.3.-
   L-Glutamine + 5-[(5-phospho-1-deoxyribulos-1-ylamino)methylideneamino]-1-(5-phosphoribosyl)imidazole-4-carboxamide -> 5-Amino-1-(5-Phospho-D-ribosyl)imidazole-4-carboxamide + D-erythro-1-(Imidazol-4-yl)glycerol 3-phosphate + L-Glutamate + H+  (cytosol)
   Genes: WP_012834677.1

8. Imidazoleglycerol-phosphate dehydratase, EC 4.2.1.19
   D-erythro-1-(Imidazol-4-yl)glycerol 3-phosphate -> H2O + 3-(Imidazol-4-yl)-2-oxopropyl phosphate  (cytosol)
   Genes: WP_012834682.1

9. Histidinol-phosphate transaminase, EC 2.6.1.9
   L-Glutamate + 3-(Imidazol-4-yl)-2-oxopropyl phosphate -> 2-Oxoglutarate + L-Histidinol phosphate  (cytosol)
   Genes: WP_012832235.1 or WP_012833186.1 or WP_012834683.1 or WP_083775607.1

10. Histidinol-phosphatase, EC 3.1.3.15
   H2O + L-Histidinol phosphate -> L-Histidinol + Phosphate  (cytosol)

11. Histidinol dehydrogenase, EC 1.1.1.23
   H2O + L-Histidinol + 2 Nicotinamide adenine dinucleotide -> 3 H+ + L-Histidine + 2 Nicotinamide adenine dinucleotide - reduced  (cytosol)
   Genes: WP_012834684.1

Genes: WP_012835699.1, WP_012834250.1, WP_012834684.1, WP_012832235.1, WP_012833186.1, WP_012834683.1, WP_083775607.1, WP_012834677.1, WP_012834682.1, WP_012834676.1, WP_041919872.1, WP_012834679.1, WP_012833388.1

Subsystem: Histidine metabolism